Pathway: Mannose type O-glycan biosynthesis - Lawsonella clevelandensis
KEGG pathway cbq00515
Organism: Lawsonella clevelandensis (Prokaryotes > Bacteria > Actinomycetota > Lawsonella)
The steps and any description are KEGG's general ones. This genome's genes are matched to them by orthology.
Class: Metabolism > Glycan biosynthesis and metabolism

[Reactions]
- Dolichyl phosphate D-mannose + [Protein]-L-serine => (Man)1 (Ser/Thr)1. Dolichyl phosphate D-mannose + [Protein]-L-serine <=> Dolichyl phosphate + G13027 (R07620, EC 2.4.1.109). Catalysed by dolichyl-phosphate-mannose-protein mannosyltransferase: AL705_02105.
